Nucleotide metabolism > purines > salvage pathway > adenine phosphoribosyltransferase
Erigeron canadensis, MapMan bin assignment (PLAZA 5.0)

Identifier: 6.1.3.1
Parent bin: Nucleotide metabolism > purines > salvage pathway

Genes assigned to this bin (4):
- ECA233G4971
- ECA247G3697
- ECA232G4372
- ECA232G4559
